Cysteine and methionine metabolism in unclassified Bacteroides (metagenomic species pangenome msp_1821)
Subsystem of Gut microbiome atlas model msp_1821, a genome-scale metabolic model of unclassified Bacteroides (metagenomic species pangenome msp_1821). It holds 19 reactions.
The model file names no subsystems; reactions are grouped by the subsystem or pathway that their identifiers have in BiGG, VMH, KEGG or MetaCyc, so a group may be only a fragment of its pathway.

reaction | equation | compartment | EC | gene rule | PMID
rxn00423: serine O-acetyltransferase | Acetyl-CoA + L-Serine -> CoA + O-Acetyl-L-serine | cytosol | 2.3.1.30 | - | -
rxn00649: O3-Acetyl-L-serine acetate-lyase (adding hydrogen sulfide) | H2S + O-Acetyl-L-serine -> Acetate + H+ + L-Cysteine | cytosol | 2.5.1.47, 2.5.1.65, 4.2.99.8 | - | -
rxn00566: L-Cysteine L-homocysteine-lyase (deaminating) | H2O + L-Cysteine -> NH3 + Pyruvate + H2S | cytosol | 4.1.99.1, 4.4.1.1, 4.4.1.8 | - | -
rxn01735: L-Cystine Lysteine-lyase (deaminating) | H2O + L-Cystine <-> NH3 + Pyruvate + Thiocysteine | cytosol | 4.4.1.1, 4.4.1.8 | - | -
rxn00952: O-Acetyl-L-homoserine acetate-lyase (adding methanethiol) | H2S + O-Acetyl-L-homoserine -> Acetate + H+ + Homocysteine | cytosol | 2.5.1.49, 4.2.99.8, 4.2.99.10 | - | -
rxn00693: 5-Methyltetrahydrofolate:L-homocysteine S-methyltransferase | 5-Methyltetrahydrofolate + Homocysteine -> L-Methionine + Tetrahydrofolate | cytosol | 2.1.1.13, 2.1.1.14 | - | -
rxn00126: ATP:L-methione S-adenosyltransferase | H2O + ATP + L-Methionine <-> Phosphate + PPi + S-Adenosyl-L-methionine | cytosol | 2.5.1.6 | - | -
rxn06799: S-Adenosyl-L-methionine:DNA (cytosine-5-)-methyltransferase | S-Adenosyl-L-methionine + DNA cytosine -> S-Adenosyl-homocysteine + H+ + DNA 5-methylcytosine | cytosol | 2.1.1.37 | - | -
rxn00143: S-Adenosyl-L-homocysteine homocysteinylribohydrolase | H2O + S-Adenosyl-homocysteine <-> Adenine + S-Ribosylhomocysteine | cytosol | 3.2.2.9 | - | -
rxn01021: Methylthioadenosine methylthioribohydrolase | H2O + 5-Methylthioadenosine <-> Adenine + 5-Methylthio-D-ribose | cytosol | 3.2.2.16, 3.2.2.9 | - | -
rxn05108: 2-keto-4-methylthiobutyrate transamination | L-Glutamate + 4-methylthio 2-oxobutyrate <-> 2-Oxoglutarate + L-Methionine | cytosol | 2.6.1.5, 2.6.1.57 | - | -
rxn00647: L-Cysteine:2-oxoglutarate aminotransferase | 2-Oxoglutarate + L-Cysteine <-> L-Glutamate + Mercaptopyruvate | cytosol | 2.6.1.3, 2.6.1.1 | - | -
rxn01757: L-Cysteate:2-oxoglutarate aminotransferase | 2-Oxoglutarate + L-Cysteate <-> L-Glutamate + 3-Sulfopyruvate | cytosol | 2.6.1.1 | - | -
rxn01906: 3-Sulfino-L-alanine:2-oxoglutarate aminotransferase | L-Glutamate + 3-Sulfinopyruvate -> 2-Oxoglutarate + 3-Sulfinoalanine | cytosol | 2.6.1.1 | - | -
rxn00426: L-Serine hydro-lyase (deaminating) | L-Serine <-> H2O + Dehydroalanine | cytosol | 4.3.1.17 | - | -
rxn01303: Acetyl-CoA:L-homoserine O-acetyltransferase | Acetyl-CoA + L-Homoserine -> CoA + O-Acetyl-L-homoserine | cytosol | 2.3.1.31 | - | -
rxn06078: O-Acetyl-L-homoserine acetate-lyase (adding methanethiol) | H2S2O3 + O-Acetyl-L-homoserine + trdrd -> Acetate + Sulfite + Homocysteine + trdox | cytosol | 2.5.1.49 | - | -
rxn01304: Succinyl-CoA:L-homoserine O-succinyltransferase | Succinyl-CoA + L-Homoserine -> CoA + O-Succinyl-L-homoserine | cytosol | 2.3.1.46 | - | -
rxn06077: L-methionine:oxidized-thioredoxin S-oxidoreductase | L-Methionine S-oxide + trdrd -> H2O + L-Methionine + trdox | cytosol | 1.8.4.13, 1.8.4.14 | - | -